Urea cycle in Stappia indica

Class: Nitrogen metabolism. Proteins placed by automatic annotation (unreviewed entries).

Sub-pathway: L-ornithine and urea from L-arginine
Step 1 of 1: arginase (EC 3.5.3.1). Genes: SAMN05421512_104257 (A0A285S949)
  L-arginine + H2O = urea + L-ornithine [RHEA:20569]
